# Chloroalkane and chloroalkene degradation - Yimella sp. cx-51
KEGG pathway yim00625
Organism: Yimella sp. cx-51 (Prokaryotes > Bacteria > Actinomycetota > Yimella)
Projected from a reference pathway through KEGG orthologs, so not all of it need apply to this organism.
Class: Metabolism > Xenobiotics biodegradation and metabolism

Reactions:
  Formaldehyde => Formate. Formaldehyde + NAD+ + H2O <=> Formate + NADH + H+ (R00604, EC 1.2.1.46). Catalysed by glutathione-independent formaldehyde dehydrogenase: J5M86_13430, fdhA (J5M86_04730).
  Chloroacetaldehyde => Chloroacetic acid. Chloroacetaldehyde + NAD+ + H2O <=> Chloroacetic acid + NADH + H+ (R05286, EC 1.2.1.3). Catalysed by aldehyde dehydrogenase (NAD+): J5M86_03955.
  Chloroacetic acid => Glycolate. Chloroacetic acid + H2O <=> Glycolate + Hydrochloric acid (R05287, EC 3.8.1.2). Catalysed by 2-haloacid dehalogenase: J5M86_06630.
  trans-3-Chloroallyl aldehyde => trans-3-Chloroacrylic acid. trans-3-Chloroallyl aldehyde + H2O <=> trans-3-Chloroacrylic acid + 2 H+ (R05237, EC 1.2.1.3). Catalysed by aldehyde dehydrogenase (NAD+): J5M86_03955.
  cis-3-Chloroallyl aldehyde => cis-3-Chloroacrylic acid. cis-3-Chloroallyl aldehyde + H2O <=> cis-3-Chloroacrylic acid + 2 H+ (R05238, EC 1.2.1.3). Catalysed by aldehyde dehydrogenase (NAD+): J5M86_03955.
